MapMan bin: Multi-process regulation > Programmed Cell Death (PCD) system > PCD regulatory protein (LSD/LOL)
Species: Panicum hallii
Database: MapMan bin assignment (PLAZA 5.0)
Identifier: 27.2.1
Parent bin: Multi-process regulation > Programmed Cell Death (PCD) system

Genes assigned to this bin (4):
Pahal.3G494400, Pahal.6G023800, Pahal.6G041300, Pahal.9G157300
